Glutathione metabolism in Prunus persica

Class: Sulfur metabolism. Proteins placed by automatic annotation (unreviewed entries).

Member: glutathione gamma-glutamate hydrolase (EC 3.4.19.13); gamma-glutamyltransferase (EC 2.3.2.2). Genes: PRUPE_7G216500 (A0A251NGY2)
  glutathione + H2O = L-cysteinylglycine + L-glutamate [RHEA:28807]
  an S-substituted glutathione + H2O = an S-substituted L-cysteinylglycine + L-glutamate [RHEA:59468]
  an N-terminal (5-L-glutamyl)-[peptide] + an alpha-amino acid = 5-L-glutamyl amino acid + an N-terminal L-alpha-aminoacyl-[peptide] [RHEA:23904]
Member: glutathione gamma-glutamate hydrolase (EC 3.4.19.13); gamma-glutamyltransferase (EC 2.3.2.2). Genes: PRUPE_6G176700 (A0A251NRZ8)
  an S-substituted glutathione + H2O = an S-substituted L-cysteinylglycine + L-glutamate [RHEA:59468]
  an N-terminal (5-L-glutamyl)-[peptide] + an alpha-amino acid = 5-L-glutamyl amino acid + an N-terminal L-alpha-aminoacyl-[peptide] [RHEA:23904]
  glutathione + H2O = L-cysteinylglycine + L-glutamate [RHEA:28807]
